Organism: Novipirellula artificiosorum. Proteins placed by automatic annotation (unreviewed entries).

Member: preQ1 synthase (EC 1.7.1.13). Genes: queF (Poly41_55580, A0A5C6D6Y9)
  7-aminomethyl-7-carbaguanine + 2 NADP(+) = 7-cyano-7-carbaguanine + 2 NADPH + 3 H(+) [RHEA:13409]
Member: tRNA-guanosine(34) preQ1 transglycosylase (EC 2.4.2.29). Genes: tgt (Poly41_37040, A0A5C6DH86)
  7-aminomethyl-7-carbaguanine + guanosine(34) in tRNA = 7-aminomethyl-7-carbaguanosine(34) in tRNA + guanine [RHEA:24104]
Member: S-adenosylmethionine:tRNA ribosyltransferase-isomerase (EC 2.4.99.17). Genes: queA (Poly41_45830, A0A5C6DE14)
  7-aminomethyl-7-carbaguanosine(34) in tRNA + S-adenosyl-L-methionine = epoxyqueuosine(34) in tRNA + adenine + L-methionine + 2 H(+) [RHEA:32155]

Pathway: tRNA-queuosine biosynthesis (trna modification) in Novipirellula artificiosorum.
